Pathway: Amyotrophic lateral sclerosis - Pongo pygmaeus (Bornean orangutan) (part 2 of 2)
KEGG pathway ppyg05014
Organism: Pongo pygmaeus (Bornean orangutan) (Eukaryotes > Animals > Mammals > Primates)
Genes are placed on KEGG's reference pathway by orthology. The organism may not use every step.

[Genes]
  NDUFA10 (129031389): NADH dehydrogenase (ubiquinone) 1 alpha subcomplex subunit 10 [K03954]
  NDUFAB1 (129015543): NADH dehydrogenase (ubiquinone) 1 alpha/beta subcomplex 1, acyl-carrier protein [K03955]
  NDUFA11 (129019803): NADH dehydrogenase (ubiquinone) 1 alpha subcomplex subunit 11 [K03956]
  NDUFB1 (129012738): NADH dehydrogenase (ubiquinone) 1 beta subcomplex subunit 1 [K03957]
  NDUFB2 (129041339): NADH dehydrogenase (ubiquinone) 1 beta subcomplex subunit 2 [K03958]
  129012564: NADH dehydrogenase (ubiquinone) 1 beta subcomplex subunit 3 [K03959]
  NDUFB3 (129031083): NADH dehydrogenase (ubiquinone) 1 beta subcomplex subunit 3 [K03959]
  NDUFB4 (129033825): NADH dehydrogenase (ubiquinone) 1 beta subcomplex subunit 4 [K03960]
  129035579: NADH dehydrogenase (ubiquinone) 1 beta subcomplex subunit 4 [K03960]
  NDUFB5 (129032366): NADH dehydrogenase (ubiquinone) 1 beta subcomplex subunit 5 [K03961]
  129038134: NADH dehydrogenase (ubiquinone) 1 beta subcomplex subunit 5 [K03961]
  NDUFB6 (129044715): NADH dehydrogenase (ubiquinone) 1 beta subcomplex subunit 6 [K03962]
  NDUFB7 (129019372): NADH dehydrogenase (ubiquinone) 1 beta subcomplex subunit 7 [K03963]
  NDUFB8 (129045316): NADH dehydrogenase (ubiquinone) 1 beta subcomplex subunit 8 [K03964]
  NDUFB9 (129042730): NADH dehydrogenase (ubiquinone) 1 beta subcomplex subunit 9 [K03965]
  NDUFB10 (129015957): NADH dehydrogenase (ubiquinone) 1 beta subcomplex subunit 10 [K03966]
  NDUFC1 (129035816): NADH dehydrogenase (ubiquinone) 1 subunit C1 [K03967]
  NDUFC2 (129007253): NADH dehydrogenase (ubiquinone) 1 subunit C2 [K03968]
  PPP3CA (129034686): (RefSeq) protein phosphatase 3 catalytic subunit alpha isoform X1 [K04348; EC 3.1.3.16]
  PPP3CC (129042332): (RefSeq) serine/threonine-protein phosphatase 2B catalytic subunit gamma isoform isoform X1 [K04348; EC 3.1.3.16]
  PPP3CB (129045259): (RefSeq) serine/threonine-protein phosphatase 2B catalytic subunit beta isoform isoform X1 [K04348; EC 3.1.3.16]
  129014315: cyclic AMP-dependent transcription factor ATF-4 [K04374]
  ATF4 (129023445): cyclic AMP-dependent transcription factor ATF-4 [K04374]
  129024652: Ras-related C3 botulinum toxin substrate 1 [K04392]
  RAC1 (129041044): Ras-related C3 botulinum toxin substrate 1 [K04392]
  CASP9 (129007040): (RefSeq) caspase-9 isoform X1 [K04399; EC 3.4.22.62]
  MAP3K5 (129038517): (RefSeq) mitogen-activated protein kinase kinase kinase 5 [K04426; EC 2.7.11.25]
  MAP2K3 (129017412): (RefSeq) dual specificity mitogen-activated protein kinase kinase 3 isoform X2 [K04432; EC 2.7.12.2]
  MAP2K6 (129016958): (RefSeq) dual specificity mitogen-activated protein kinase kinase 6 isoform X1 [K04433; EC 2.7.12.2]
  MAPK12 (129023434): (RefSeq) mitogen-activated protein kinase 12 isoform X7 [K04441; EC 2.7.11.24]
  MAPK11 (129023436): (RefSeq) mitogen-activated protein kinase 11 isoform X1 [K04441; EC 2.7.11.24]
  MAPK14 (129038359): (RefSeq) mitogen-activated protein kinase 14 isoform X2 [K04441; EC 2.7.11.24]
  MAPK13 (129038547): (RefSeq) mitogen-activated protein kinase 13 isoform X1 [K04441; EC 2.7.11.24]
  TP53 (129017148): (RefSeq) cellular tumor antigen P53 [K04451]
  DDIT3 (129010950): DNA damage-inducible transcript 3 [K04452]
  UBQLN3 (129008856): ubiquilin [K04523]
  UBQLN2 (129024958): ubiquilin [K04523]
  UBQLN4 (129044039): ubiquilin [K04523]
  UBQLN1 (129044078): ubiquilin [K04523]
  PRKN (129037998): (RefSeq) E3 ubiquitin-protein ligase parkin isoform X1 [K04556; EC 2.3.2.31]
  SOD1 (129022379): (RefSeq) superoxide dismutase [Cu-Zn] [K04565; EC 1.15.1.1]
  CCS (129008366): copper chaperone for superoxide dismutase [K04569]
  BCL2L1 (129021472): (RefSeq) bcl-2-like protein 1 [K04570]
  NEFL (129042937): (RefSeq) neurofilament light polypeptide [K04572]
  NEFM (129042777): neurofilament medium polypeptide (neurofilament 3) [K04573]
  NEFH (129023483): neurofilament heavy polypeptide [K04574]
  ALS2 (129032098): amyotrophic lateral sclerosis 2 protein [K04575]
  HAP1 (129017601): huntingtin-associated protein 1 [K04647]
  DCTN1 (129030655): dynactin 1 [K04648]
  BID (129023041): BH3 interacting domain death agonist [K04726]
  129007261: caspase-12 isoform X1 [K04741; EC 3.4.22.-]
  129008735: LOW QUALITY PROTEIN: inactive caspase-12-like [K04741; EC 3.4.22.-]
  ITPR3 (129037908): (RefSeq) inositol 1,4,5-trisphosphate receptor type 3 isoform X4 [K04960]
  ERBB4 (129031361): (RefSeq) receptor tyrosine-protein kinase ErbB-4 isoform X1 [K05085; EC 2.7.10.1]
  TNFRSF1B (129007588): tumor necrosis factor receptor superfamily member 1B [K05141]
  GRIA1 (129036993): glutamate receptor 1 isoform X1 [K05197]
  GRIA2 (129035351): glutamate receptor 2 isoform X1 [K05198]
  GRIN1 (129044054): glutamate receptor ionotropic, NMDA 1 isoform X1 [K05208]
  GRIN2A (129015235): glutamate receptor ionotropic, NMDA 2A isoform X1 [K05209]
  GRIN2B (129010410): glutamate receptor ionotropic, NMDA 2B isoform X1 [K05210]
  GRIN2C (129016693): glutamate receptor ionotropic, NMDA 2C isoform X1 [K05211]
  GRIN2D (129021195): glutamate receptor ionotropic, NMDA 2D isoform X1 [K05212]
  TBK1 (129009420): (RefSeq) serine/threonine-protein kinase TBK1 [K05410; EC 2.7.11.10]
  NRG1 (129042237): (RefSeq) pro-neuregulin-1, membrane-bound isoform isoform X1 [K05455]
  NRG2 (129036812): (RefSeq) pro-neuregulin-2, membrane-bound isoform isoform X1 [K05456]
  NRG3 (129006283): (RefSeq) pro-neuregulin-3, membrane-bound isoform isoform X5 [K05457]
  NRG4 (129013629): (RefSeq) pro-neuregulin-4, membrane-bound isoform [K05458]
  SLC1A2 (129008109): (RefSeq) excitatory amino acid transporter 2 isoform X2 [K05613]
  PINK1 (129044859): (RefSeq) serine/threonine-protein kinase PINK1, mitochondrial [K05688; EC 2.7.11.1]
  129006835: actin beta/gamma 1 [K05692]
  ACTG1 (129018371): actin beta/gamma 1 [K05692]
  ACTB (129041019): actin beta/gamma 1 [K05692]
  PFN1 (129018131): profilin [K05759]
  129028587: profilin [K05759]
  PFN4 (129030832): profilin [K05759]
  PFN2 (129032651): profilin [K05759]
  PFN3 (129036316): profilin [K05759]
  VDAC1 (129036887): voltage-dependent anion channel protein 1 [K05862]
  PPP3R1 (129026779): (RefSeq) calcineurin subunit B type 1 [K06268]
  PPP3R2 (129044302): (RefSeq) calcineurin subunit B type 2 [K06268]
  ADRM1 (129021940): 26S proteasome regulatory subunit N13 [K06691]
  PSMD9 (129009245): 26S proteasome regulatory subunit N4 [K06693]
  MTOR (129008000): (RefSeq) serine/threonine-protein kinase mTOR [K07203; EC 2.7.11.1]
  129009401: tubulin alpha [K07374]
  TUBA1A (129009402): tubulin alpha [K07374]
  129009403: tubulin alpha [K07374]
  129011855: tubulin alpha [K07374]
  129022341: tubulin alpha [K07374]
  TUBA8 (129023451): tubulin alpha [K07374]
  129031836: tubulin alpha [K07374]
  129032082: tubulin alpha [K07374]
  129044528: tubulin alpha [K07374]
  TUBAL3 (129045191): tubulin alpha [K07374]
  134737991: tubulin alpha [K07374]
  TUBB8 (129006074): tubulin beta [K07375]
  129015191: tubulin beta [K07375]
  TUBB6 (129018737): tubulin beta [K07375]
  TUBB4A (129020006): tubulin beta [K07375]
  TUBB1 (129021775): tubulin beta [K07375]
  TUBB (129038462): tubulin beta [K07375]
  TUBB2A (129039562): tubulin beta [K07375]
  129039563: tubulin beta [K07375]
  129044269: tubulin beta [K07375]
  TUBB4B (129044512): tubulin beta [K07375]
  PRPH (129009405): peripherin [K07607]
  RAB1A (129030555): Ras-related protein Rab-1A [K07874]
  RAB5A (129032546): Ras-related protein Rab-5A [K07887]
  129040898: Ras-related protein Rab-5A [K07887]
  RAB8A (129020922): Ras-related protein Rab-8A [K07901]
  RAB39B (129024793): Ras-related protein Rab-39B [K07925]
  ULK2 (129017755): (RefSeq) serine/threonine-protein kinase ULK2 isoform X1 [K08269; EC 2.7.11.1]
  ATG13 (129008031): autophagy-related protein 13 [K08331]
  PIK3R4 (129033977): (RefSeq) phosphoinositide 3-kinase regulatory subunit 4 [K08333; EC 2.7.11.1]
  BECN1 (129017297): beclin [K08334]
  BECN2 (129041438): beclin [K08334]
  129007456: cytochrome c [K08738]
  129011544: cytochrome c [K08738]
  129011861: cytochrome c [K08738]
  129011906: cytochrome c [K08738]
  129015902: cytochrome c [K08738]
  129024929: cytochrome c [K08738]
  129029732: cytochrome c [K08738]
  129031577: cytochrome c [K08738]
  CYCS (129040981): cytochrome c [K08738]
  129041719: cytochrome c [K08738]
  129042709: cytochrome c [K08738]
  129042841: cytochrome c [K08738]
  129042854: cytochrome c [K08738]
  ERN1 (129017961): (RefSeq) serine/threonine-protein kinase/endoribonuclease IRE1 [K08852; EC 2.7.11.1, 3.1.26.-]
  EIF2AK3 (129025041): (RefSeq) eukaryotic translation initiation factor 2-alpha kinase 3 isoform X1 [K08860; EC 2.7.11.1]
  XBP1 (129022765): X box-binding protein 1 [K09027]
  ATF6 (129032375): cyclic AMP-dependent transcription factor ATF-6 alpha [K09054]
  TPR (129013989): nucleoprotein TPR [K09291]
  129044022: LOW QUALITY PROTEIN: endoplasmic reticulum chaperone BiP-like [K09490; EC 5.6.1.10]
  HSPA5 (129044388): (RefSeq) endoplasmic reticulum chaperone BiP [K09490; EC 5.6.1.10]
  KIF5B (129006894): (RefSeq) kinesin-1 heavy chain [K10396; EC 5.6.1.3]
  KIF5A (129010952): (RefSeq) kinesin heavy chain [K10396; EC 5.6.1.3]
  KIF5C (129031485): (RefSeq) kinesin heavy chain [K10396; EC 5.6.1.3]
  KLC2 (129008388): kinesin light chain [K10407]
  KLC1 (129013051): kinesin light chain [K10407]
  KLC3 (129019984): kinesin light chain [K10407]
  KLC4 (129039552): kinesin light chain [K10407]
  DNAH10 (129010137): dynein axonemal heavy chain [K10408]
  DNAH3 (129015443): dynein axonemal heavy chain [K10408]
  DNAH2 (129016508): dynein axonemal heavy chain [K10408]
  DNAH9 (129016678): dynein axonemal heavy chain [K10408]
  DNAH17 (129016901): dynein axonemal heavy chain [K10408]
  DNAH14 (129028700): dynein axonemal heavy chain [K10408]
  DNAH6 (129030080): dynein axonemal heavy chain [K10408]
  DNAH7 (129031433): dynein axonemal heavy chain [K10408]
  DNAH12 (129032462): dynein axonemal heavy chain [K10408]
  DNAH1 (129034170): dynein axonemal heavy chain [K10408]
  DNAH5 (129037251): dynein axonemal heavy chain [K10408]
  DNAH8 (129039043): dynein axonemal heavy chain [K10408]
  DNAH11 (129040671): dynein axonemal heavy chain [K10408]
  DNAI1 (129044669): dynein axonemal intermediate chain 1 [K10409]
  DNAL1 (129012258): dynein axonemal light chain 1 [K10411]
  DNAL4 (129023573): dynein axonemal light chain 4 [K10412]
  DCTN2 (129010948): dynactin 2 [K10424]
  DCTN3 (129044665): dynactin 3 [K10425]
  DCTN4 (129036537): dynactin 4 [K10426]
  129014054: dynactin 5 [K10427]
  DCTN5 (129015299): dynactin 5 [K10427]
  DCTN6 (129042221): dynactin 6 [K10428]
  129010433: microtubule-associated protein 1 light chain [K10435]
  MAP1LC3B (129015410): microtubule-associated protein 1 light chain [K10435]
  MAP1LC3A (129021407): microtubule-associated protein 1 light chain [K10435]
  MAP1LC3C (129041444): microtubule-associated protein 1 light chain [K10435]
  129044273: microtubule-associated protein 1 light chain [K10435]
  SETX (129044372): (RefSeq) probable helicase senataxin isoform X2 [K10706; EC 5.6.2.5, 5.6.2.3]
  VAPB (129021740): vesicle-associated membrane protein-associated protein B [K10707]
  SEM1 (129040768): 26S proteasome complex subunit SEM1 isoform X1 [K10881]
  DNAI2 (129017694): dynein axonemal intermediate chain 2 [K11143]
  NDUFB11 (129024020): NADH dehydrogenase (ubiquinone) 1 beta subcomplex subunit 11 [K11351]
  NDUFA12 (129010442): NADH dehydrogenase (ubiquinone) 1 alpha subcomplex subunit 12 [K11352]
  NDUFA13 (129020557): NADH dehydrogenase (ubiquinone) 1 alpha subcomplex subunit 13 [K11353]
  HDAC6 (129024299): (RefSeq) histone deacetylase 6 isoform X1 [K11407; EC 3.5.1.98]
  TOMM40 (129019962): (RefSeq) mitochondrial import receptor subunit TOM40 homolog isoform X1 [K11518]
  129024709: mitochondrial import receptor subunit TOM40 homolog [K11518]
  TOMM40L (129041935): (RefSeq) mitochondrial import receptor subunit TOM40B isoform X1 [K11518]
  DERL1 (129041972): Derlin-1 [K11519]
  129021015: E3 SUMO-protein ligase RanBP2 [K12172; EC 2.3.2.-]
  129028448: E3 SUMO-protein ligase RanBP2 [K12172; EC 2.3.2.-]
  129028707: E3 SUMO-protein ligase RanBP2 [K12172; EC 2.3.2.-]
  129030225: E3 SUMO-protein ligase RanBP2 [K12172; EC 2.3.2.-]
  129030494: E3 SUMO-protein ligase RanBP2 [K12172; EC 2.3.2.-]
  129030762: E3 SUMO-protein ligase RanBP2 [K12172; EC 2.3.2.-]
  129030767: E3 SUMO-protein ligase RanBP2 [K12172; EC 2.3.2.-]
  129030865: E3 SUMO-protein ligase RanBP2 [K12172; EC 2.3.2.-]
  129030866: E3 SUMO-protein ligase RanBP2 [K12172; EC 2.3.2.-]
  CHMP2B (129033826): charged multivesicular body protein 2B [K12192]
  TANK (129032006): TRAF family member-associated NF-kappa-B activator [K12650]
  129006540: heterogeneous nuclear ribonucleoprotein A1-like [K12741]
  129007392: heterogeneous nuclear ribonucleoprotein A1-like [K12741]
  129008121: heterogeneous nuclear ribonucleoprotein A1-like [K12741]
  HNRNPA1 (129009377): (RefSeq) heterogeneous nuclear ribonucleoprotein A1 isoform X1 [K12741]
  129011341: heterogeneous nuclear ribonucleoprotein A3-like [K12741]
  129018279: heterogeneous nuclear ribonucleoprotein A1-like 3 isoform X1 [K12741]
  129019999: heterogeneous nuclear ribonucleoprotein A3-like [K12741]
  HNRNPA3 (129031527): (RefSeq) heterogeneous nuclear ribonucleoprotein A3 isoform X1 [K12741]
  129037030: heterogeneous nuclear ribonucleoprotein A1-like 3 [K12741]
  129038057: heterogeneous nuclear ribonucleoprotein A1-like [K12741]
  129040943: heterogeneous nuclear ribonucleoprotein A1-like [K12741]
  129043072: heterogeneous nuclear ribonucleoprotein A1-like [K12741]
  ALYREF (129018224): THO complex subunit 4 [K12881]
  NCBP1 (129044326): nuclear cap-binding protein subunit 1 isoform X1 [K12882]
  SRSF3 (129038438): (RefSeq) serine\/arginine-rich splicing factor 3 [K12892]
  SRSF7 (129028545): (RefSeq) serine\/arginine-rich splicing factor 7 isoform X1 [K12896]
  FUS (129015788): (RefSeq) RNA-binding protein FUS isoform X1 [K13098]
  HNRNPA2B1 (129041420): (RefSeq) heterogeneous nuclear ribonucleoproteins A2\/B1 isoform X1 [K13158]
  MATR3 (129037047): (RefSeq) matrin-3 isoform X1 [K13213]
  129042312: LOW QUALITY PROTEIN: matrin-3-like [K13213]
  NOS1 (129010490): (RefSeq) nitric oxide synthase 1 isoform X1 [K13240; EC 1.14.13.39]
  NOS2 (129018293): (RefSeq) nitric oxide synthase, inducible isoform X1 [K13241; EC 1.14.13.39]
  VCP (129044646): transitional endoplasmic reticulum ATPase [K13525]
  SEC13 (129033205): protein SEC13 homolog isoform X1 [K14004]
  NXF1 (129008316): nuclear RNA export factor 1 isoform X2 [K14284]
  129023802: nuclear RNA export factor [K14284]
  129024333: nuclear RNA export factor [K14284]
  NXF3 (129024613): nuclear RNA export factor 3 isoform X1 [K14284]
  129025009: nuclear RNA export factor [K14284]
  NXT1 (129021564): NTF2-related export protein 1 [K14285]
  NXT2 (129025177): NTF2-related export protein 2 isoform X1 [K14285]
  NUP50 (129023223): nuclear pore complex protein Nup50 [K14295]
  NUP153 (129038010): nuclear pore complex protein Nup153 isoform X1 [K14296]
  NUP98 (129008199): nuclear pore complex protein Nup98-Nup96 isoform X3 [K14297]
  RAE1 (129021490): mRNA export factor RAE1 [K14298]
  SEH1L (129018627): nucleoporin SEH1 [K14299]
  NUP133 (129010728): nuclear pore complex protein Nup133 isoform X1 [K14300]
  NUP107 (129009947): nuclear pore complex protein Nup107 isoform X1 [K14301]
  NUP37 (129010936): nucleoporin Nup37 [K14302]
  NUP160 (129007997): nuclear pore complex protein Nup160 isoform X1 [K14303]
  NUP85 (129016718): nuclear pore complex protein Nup85 isoform X1 [K14304]
  NUP43 (129038679): nucleoporin Nup43 [K14305]
  NUP62 (129020474): nuclear pore glycoprotein P62 [K14306]
  NUP58 (129011260): nucleoporin p58/p45 isoform X1 [K14307]
  NUP54 (129035526): nucleoporin P54 [K14308]
  NUP93 (129015308): nuclear pore complex protein Nup93 isoform X3 [K14309]
  NUP205 (129040016): nuclear pore complex protein Nup205 isoform X2 [K14310]
  NUP188 (129043894): nucleoporin NUP188 isoform X1 [K14311]
  NUP155 (129036040): nuclear pore complex protein Nup155 isoform X1 [K14312]
  NUP35 (129032031): nucleoporin NUP35 isoform X1 [K14313]
  NUP210L (129018955): nuclear pore membrane glycoprotein 210-like isoform X1 [K14314]
  NUP210 (129032685): nuclear pore membrane glycoprotein 210 [K14314]
  NDC1 (129036121): nucleoporin NDC1 isoform X1 [K14315]
  POM121L2 (129038043): POM121-like protein 2 [K14316]
  POM121 (129040029): nuclear envelope pore membrane protein POM 121 [K14316]
  POM121C (129041204): nuclear envelope pore membrane protein POM 121C isoform X1 [K14316]
  NUP214 (129043561): nuclear pore complex protein Nup214 isoform X1 [K14317]
  NUP88 (129018145): nuclear pore complex protein Nup88 [K14318]
  SQSTM1 (129037504): sequestosome 1 [K14381]
  ACTR1A (129006755): centractin [K16575]
  ACTR1B (129030521): centractin [K16575]
  ACTR10 (129012479): actin-related protein 10 [K16576]
  ANG (129012945): angiogenin [K16631; EC 3.1.27.-]
  ANXA11 (129006075): annexin A7/11 [K17095]
  ANXA7 (129045263): annexin A7/11 [K17095]
  RB1CC1 (129042021): (RefSeq) RB1-inducible coiled-coil protein 1 isoform X1 [K17589]
  ATG14 (129012212): beclin 1-associated autophagy-related key regulator [K17889]
  ATG2A (129007144): autophagy-related protein 2 [K17906]
  ATG2B (129012306): autophagy-related protein 2 [K17906]
  WIPI1 (129018193): autophagy-related protein 18 [K17908]
  WIPI2 (129041013): autophagy-related protein 18 [K17908]
  AMBRA1 (129008039): activating molecule in BECN1-regulated autophagy protein 1 [K17985]
  GLE1 (129043878): mRNA export factor GLE1 [K18723]
  SPG11 (129014538): (RefSeq) spatacsin isoform X1 [K19026]
  ATG101 (129010202): autophagy-related protein 101 [K19730]
  OPTN (129006550): optineurin [K19946]
  SIGMAR1 (129044663): (RefSeq) sigma non-opioid intracellular receptor 1 isoform X2 [K20719]
  MCU (129006176): (RefSeq) calcium uniporter protein, mitochondrial isoform X2 [K20858]
  NRBF2 (129006516): nuclear receptor-binding factor 2 [K21246]
  134740076: nuclear receptor-binding factor 2 [K21246]
  ULK1 (129010510): (RefSeq) serine/threonine-protein kinase ULK1 isoform X2 [K21357; EC 2.7.11.1]
  CHCHD10 (129022981): coiled-coil-helix-coiled-coil-helix domain-containing protein 10 [K22759]
  FIG4 (129037849): phosphatidylinositol 3,5-bisphosphate 5-phosphatase [K22913; EC 3.1.3.-]
  TARDBP (129008023): TAR DNA-binding protein 43 [K23600]
  C9orf72 (129044349): guanine nucleotide exchange protein C9orf72 [K23609]
  WDR41 (129037529): WD repeat-containing protein 41 [K23610]
  SMCR8 (129018033): guanine nucleotide exchange protein SMCR8 [K23611]
  ATXN2 (129009350): ataxin-2 [K23625]
  ATXN2L (129015826): ataxin-2 [K23625]
